A KEGG organism pathway
Organism: Pseudochrobactrum algeriensis (Prokaryotes > Bacteria > Alphaproteobacteria > Pseudochrobactrum)
Genes are placed on KEGG's reference pathway by orthology. The organism may not use every step.

## Reaction sequence 1
1) D-Galactonate => 2-Dehydro-3-deoxy-D-galactonate. D-Galactonate <=> 2-Dehydro-3-deoxy-D-galactonate + H2O (R03033, EC 4.2.1.6). Catalysed by galactonate dehydratase: dgoD (KHQ08_14290).
2) 2-Dehydro-3-deoxy-D-galactonate => 2-Dehydro-3-deoxy-6-phospho-D-galactonate. ATP + 2-Dehydro-3-deoxy-D-galactonate <=> ADP + 2-Dehydro-3-deoxy-6-phospho-D-galactonate (R03387, EC 2.7.1.58). Catalysed by 2-dehydro-3-deoxygalactonokinase: KHQ08_14310.
3) 2-Dehydro-3-deoxy-6-phospho-D-galactonate => D-Glyceraldehyde 3-phosphate. 2-Dehydro-3-deoxy-6-phospho-D-galactonate <=> Pyruvate + D-Glyceraldehyde 3-phosphate (R01064, EC 4.1.2.21). Catalysed by 2-dehydro-3-deoxyphosphogalactonate aldolase: KHQ08_14305.
4) D-Glyceraldehyde 3-phosphate => 3-Phospho-D-glyceroyl phosphate. D-Glyceraldehyde 3-phosphate + Orthophosphate + NAD+ <=> 3-Phospho-D-glyceroyl phosphate + NADH + H+ (R01061, EC 1.2.1.12). Catalysed by glyceraldehyde 3-phosphate dehydrogenase (phosphorylating): gap (KHQ08_15010).
5) 3-Phospho-D-glyceroyl phosphate => 3-Phospho-D-glycerate. ATP + 3-Phospho-D-glycerate <=> ADP + 3-Phospho-D-glyceroyl phosphate (R01512, EC 2.7.2.3). Catalysed by phosphoglycerate kinase: KHQ08_15015.

## Further reactions
- UDP-alpha-D-galactose <=> UDP-glucose. UDP-glucose <=> UDP-alpha-D-galactose (R00291, EC 5.1.3.2). Catalysed by UDP-glucose 4-epimerase: galE (KHQ08_09245), galE (KHQ08_17930).
- Galactitol => Galactitol 1-phosphate. Galactitol + Protein N(pi)-phospho-L-histidine <=> Galactitol 1-phosphate + Protein histidine (R05570, EC 2.7.1.200). Catalysed by galactitol PTS system EIIA component: KHQ08_03715; galactitol PTS system EIIB component: KHQ08_03710; galactitol PTS system EIIC component: KHQ08_03720.
- alpha-D-Glucose <=> alpha-D-Glucose 6-phosphate. ATP + alpha-D-Glucose <=> ADP + alpha-D-Glucose 6-phosphate (R01786, EC 2.7.1.2). Catalysed by glucokinase: KHQ08_13930.
- D-Glucose 1-phosphate <=> UDP-glucose. UTP + D-Glucose 1-phosphate <=> Diphosphate + UDP-glucose (R00289, EC 2.7.7.9). Catalysed by UTP--glucose-1-phosphate uridylyltransferase: galU (KHQ08_13240).
- D-Glucose 1-phosphate <=> alpha-D-Glucose 6-phosphate (R00959, EC 5.4.2.2). Catalysed by phosphoglucomutase: KHQ08_02230; phosphomannomutase / phosphoglucomutase: KHQ08_02870.

## Compounds on the reference map, across all species
UDP-glucose; D-Glucose; UDP-alpha-D-galactose; D-Fructose 6-phosphate; Sucrose; D-Fructose; D-Glucose 1-phosphate; Glycerone phosphate; Glycerol; D-Glyceraldehyde 3-phosphate; D-Galactose; myo-Inositol; D-Mannose; Lactose; alpha-D-Glucose; alpha-D-Galactose 1-phosphate; Raffinose; D-Glyceraldehyde; alpha-D-Glucose 6-phosphate; D-Sorbitol; D-Tagatose; D-Galactonate; alpha-D-Galactose; D-Tagatose 6-phosphate; D-Galactose 6-phosphate; N-Acetyl-D-galactosamine; 2-Dehydro-3-deoxy-D-galactonate; alpha-D-Galactosyl-(1->3)-1D-myo-inositol; 2-Dehydro-3-deoxy-6-phospho-D-galactonate; Stachyose; Galactitol; D-Galactosamine; D-Galactono-1,5-lactone; D-Galactono-1,4-lactone; UDP-alpha-D-galactofuranose; D-Tagatose 1,6-bisphosphate; Lactose 6'-phosphate; Melibiitol; Epimelibiose; 3-beta-D-Galactosyl-sn-glycerol; Melibiose; D-Gal alpha 1->6D-Gal alpha 1->6D-Glucose; Galactan; Galactitol 1-phosphate; N-Acetyl-D-galactosamine 6-phosphate; D-Galactosamine 6-phosphate

This pathway is Galactose metabolism - Pseudochrobactrum algeriensis.
KEGG pathway pscq00052
Class: Metabolism > Carbohydrate metabolism

## Modules complete in this genome
- Galactonate degradation, De Ley-Doudoroff pathway, galactonate => glycerate-3P (M00552)

## Related pathways
- Glycolysis / Gluconeogenesis; Pentose phosphate pathway; Pentose and glucuronate interconversions; Fructose and mannose metabolism; Amino sugar and nucleotide sugar metabolism
